N-acetylmuramate degradation in Salmonella bongori serovar 66:z41:- str. SA19983605

Class: Amino-sugar metabolism. Proteins placed by automatic annotation (unreviewed entries).

Member: N-acetylmuramic acid 6-phosphate etherase (EC 4.2.1.126). Genes: murQ (LFZ56_05845, A0A248K6A3)
  N-acetyl-D-muramate 6-phosphate + H2O = N-acetyl-D-glucosamine 6-phosphate + (R)-lactate [RHEA:26410]
